AGORA2 Parabacteroides merdae ERR2230111: Pyrimidine synthesis
Organism: Parabacteroides merdae ERR2230111
12 reactions and 19 genes.
Reactions are grouped by the subsystem they have in other AGORA2 strains.

reaction | equation | compartment | EC | gene rule | PMID
Carbamoyl-Phosphate Synthase (Glutamine-Hydrolysing) | 2 ATP + L-glutamine + H2O + Bicarbonate → 2 ADP + Carbamoyl phosphate + L-glutamate + 2 H+ + phosphate | cytoplasm | 6.3.5.5 | ERR2230111.contigs.RAST.CDS.3777 and (ERR2230111.contigs.RAST.CDS.3778 or ERR2230111.contigs.RAST.CDS.3380) | -
aspartate carbamoyltransferase | L-aspartate + Carbamoyl phosphate → N-Carbamoyl-L-aspartate + H+ + phosphate | cytoplasm | 2.1.3.2 | ERR2230111.contigs.RAST.CDS.2995 or ERR2230111.contigs.RAST.CDS.2994 | -
Dihydroorotase | (S)-dihydroorotate + H2O ⇌ N-Carbamoyl-L-aspartate + H+ | cytoplasm | 3.5.2.3 | ERR2230111.contigs.RAST.CDS.1218 | -
CTP Synthase (Glutamine) | ATP + L-glutamine + H2O + UTP → ADP + CTP + L-glutamate + 2 H+ + phosphate | cytoplasm | 6.3.4.2 | ERR2230111.contigs.RAST.CDS.2327 | -
dihydoorotic acid dehydrogenase (quinone8) | (S)-dihydroorotate + Ubiquinone-8 → Orotate + Ubiquinol-8 | cytoplasm | 1.3.5.2 | (ERR2230111.contigs.RAST.CDS.590 and ERR2230111.contigs.RAST.CDS.591) or ERR2230111.contigs.RAST.CDS.2282 | -
Orotidine-5-phosphate pyrophosphate phosphoribosyltransferase | Orotate + 5-Phospho-alpha-D-ribose 1-diphosphate → Orotidine 5-phosphate + Diphosphate | cytoplasm | 2.4.2.10 | ERR2230111.contigs.RAST.CDS.3611 | -
Orotidine-5-Phosphate Decarboxylase | H+ + Orotidine 5-phosphate → CO2 + UMP | cytoplasm | 4.1.1.23 | ERR2230111.contigs.RAST.CDS.1320 | -
dihydroorotic acid (menaquinone-8) | (S)-dihydroorotate + Menaquinone 8 → Menaquinol 8 + Orotate | cytoplasm | 1.3.5.2 | (ERR2230111.contigs.RAST.CDS.590 and ERR2230111.contigs.RAST.CDS.591) or ERR2230111.contigs.RAST.CDS.2282 | -
Uridine Kinase (ATP:Uridine) | ATP + Uridine → ADP + H+ + UMP | cytoplasm | 2.7.1.213, 2.7.1.48 | ERR2230111.contigs.RAST.CDS.4252 | -
uridine kinase (GTP:Uridine) | GTP + Uridine → GDP + H+ + UMP | cytoplasm | 2.7.1.48 | ERR2230111.contigs.RAST.CDS.4252 | -
uridine kinase (ITP:Uridine) | ITP(3-) + Uridine → H+ + IDP(3-) + UMP | cytoplasm | 2.7.1.48 | ERR2230111.contigs.RAST.CDS.4252 | -
yUMP synthetase | alpha-D-Ribose 5-phosphate + uracil ⇌ H2O + Pseudouridine 5-phosphate | cytoplasm | 4.2.1.70 | (ERR2230111.contigs.RAST.CDS.2629 and ERR2230111.contigs.RAST.CDS.2254) or (ERR2230111.contigs.RAST.CDS.630 and ERR2230111.contigs.RAST.CDS.3332 and ERR2230111.contigs.RAST.CDS.3637 and unknown gene and ERR2230111.contigs.RAST.CDS.3995 and unknown gene) | -

Genes: ERR2230111.contigs.RAST.CDS.2995, ERR2230111.contigs.RAST.CDS.2994, ERR2230111.contigs.RAST.CDS.3777, ERR2230111.contigs.RAST.CDS.3778, ERR2230111.contigs.RAST.CDS.3380, ERR2230111.contigs.RAST.CDS.2327, ERR2230111.contigs.RAST.CDS.590, ERR2230111.contigs.RAST.CDS.591, ERR2230111.contigs.RAST.CDS.2282, ERR2230111.contigs.RAST.CDS.1218, ERR2230111.contigs.RAST.CDS.1320, ERR2230111.contigs.RAST.CDS.3611, ERR2230111.contigs.RAST.CDS.4252, ERR2230111.contigs.RAST.CDS.2629, ERR2230111.contigs.RAST.CDS.2254, ERR2230111.contigs.RAST.CDS.630, ERR2230111.contigs.RAST.CDS.3332, ERR2230111.contigs.RAST.CDS.3637, ERR2230111.contigs.RAST.CDS.3995